Organism: Homo sapiens
Evidence: text mining, prediction, high-throughput screens or automatic expansion of pathway diagrams; not curated as such by hand

Text-mined or predicted regulation:
1. Transcription factors without a cited paper, each regulates transcription of [this gene product]: BATF, EOMES, GTF2B, MYOD1, NFKB2, RELB, TERF2, TP73, XBP1 [ReMap, DoRothEA confidence D]; CTCF, E2F4, EGR1, FOS, GATA2, MITF, SOX2, STAT1, TFAP2C [PAZAR, DoRothEA confidence D]; TBP [ENCODE-distal]

Target: COL19A1
Identifier: Q14993
Protein name: Collagen alpha-1(XIX) chain